Glycerophospholipid metabolism in Embleya scabrispora

Class: Membrane lipid metabolism. Proteins placed by automatic annotation (unreviewed entries).

Member: glycerol-3-phosphate dehydrogenase [NAD(P)(+)] (EC 1.1.1.94); glycerol-3-phosphate dehydrogenase (NAD(+)) (EC 1.1.1.8). Genes: gpsA (B4N89_08415, A0A1T3NVZ2)
  sn-glycerol 3-phosphate + NAD(+) = dihydroxyacetone phosphate + NADH + H(+) [RHEA:11092]
  sn-glycerol 3-phosphate + NADP(+) = dihydroxyacetone phosphate + NADPH + H(+) [RHEA:11096]
